Chagas disease - Myotis brandtii (Brandt's bat)
KEGG pathway myb05142
Organism: Myotis brandtii (Brandt's bat) (Eukaryotes > Animals > Mammals > Chiroptera)
Projected from a reference pathway through KEGG orthologs, so not all of it need apply to this organism.
Class: Human Diseases > Infectious disease: parasitic

Interactions and regulation (reference wiring, genes placed by orthology):
Key: -> activation, -| inhibition, => induced expression, =| repressed expression, --- binding, -+- dissociation, ..> indirect effect, -/- lost interaction, ... state change.
TLR4 -> TICAM1 (indirect effect)
TICAM1 => IFNB1; CCL5; CCL2 (indirect effect)
IFNG -> IFNGR1/IFNGR2
IFNGR1/IFNGR2 -> NOS2 (indirect effect)
TNF -> TNFRSF1A
TNFRSF1A -> NOS2 (indirect effect)
the complex of TLR6 + TLR2 -> MYD88
MYD88 -> IRAK1/IRAK4
MYD88 -> NOS2 (indirect effect)
IRAK1/IRAK4 -> TRAF6
TRAF6 -> MAP2K4; IKBKG/CHUK/IKBKB (indirect effect)
TRAF6 -> MAPK1/MAPK3; MAPK14 group (MAPK14, MAPK12, MAPK11, MAPK13) (phosphorylation, indirect effect)
MAP2K4 -> MAPK8/MAPK9/MAPK10 (phosphorylation)
MAPK8/MAPK9/MAPK10 -> FOS/JUN (phosphorylation)
FOS/JUN => IFNB1; CCL5; CCL2; TNF; IL12A/IL12B; IL6; CXCL8; 102246598 [CCL3]
MAPK14 group -> FOS/JUN
MAPK14 group -> PPP2R1B group (PPP2R1B, PPP2R1A, PPP2R2A, PPP2R2B, PPP2R2C, PPP2R2D, PPP2CA, PPP2CB) (indirect effect)
PPP2R1B group -| IRAK1/IRAK4 (dephosphorylation)
MAPK1/MAPK3 -> FOS/JUN
IKBKG/CHUK/IKBKB phosphorylates NFKBIA
NFKBIA -+- NFKB1/RELA
NFKB1/RELA -> PPP2R1B group
NFKB1/RELA => IL1B
TLR9 -> MYD88
CALR -| C1QA/C1QB/C1QC
IL10 -| NOS2 (indirect effect)
TGFB1/TGFB2/TGFB3 -| NOS2 (indirect effect)
ACE -| KNG1/102246781 [KNG]/102247581 [KNG]
KNG1/102246781 [KNG]/102247581 [KNG] -> BDKRB2
BDKRB2 -> GNAQ group (GNAQ, GNA11, GNA14, GNA15)
GNAQ group -> PLCB3 group (PLCB3, PLCB1, PLCB4, PLCB2) (indirect effect)
GNAI3 group (GNAI3, GNAI2, GNAI1, GNAO1) -> PLCB3 group (indirect effect)
GNAL/102252262 [GNAS]/102255448 [GNAS] -> ADCY1 (indirect effect)
PIK3R1 group (PIK3R1, PIK3R2, PIK3R3, PIK3CA, PIK3CD, PIK3CB) -> AKT1/AKT2/AKT3 via Phosphatidylinositol-3,4,5-trisphosphate
FASLG -> FAS
the complex of TGFBR1 + TGFBR2 -> SMAD2 (phosphorylation)
SMAD2 => SERPINE1
CFLAR -| CASP8
FAS -> CASP8 (indirect effect)
CASP8 -> NFKBIA (indirect effect)
NFKB1/RELA => IL2
CD3D group (CD3D, CD3E, CD3G, CD247) -> CASP8 (indirect effect)

Genes:
PIK3CA (102239669): phosphatidylinositol-4,5-bisphosphate 3-kinase catalytic subunit alpha [K00922; EC 2.7.1.153]
PIK3CD (102252921): phosphatidylinositol-4,5-bisphosphate 3-kinase catalytic subunit delta [K00922; EC 2.7.1.153]
PIK3CB (102260487): phosphatidylinositol-4,5-bisphosphate 3-kinase catalytic subunit beta [K00922; EC 2.7.1.153]
ACE (102243978): angiotensin I converting enzyme [K01283; EC 3.4.15.1]
NFKB1 (102255251): nuclear factor kappa B subunit 1 [K02580]
PIK3R1 (102242302): phosphoinositide-3-kinase regulatory subunit 1 [K02649]
PIK3R2 (102253405): phosphoinositide-3-kinase regulatory subunit 2 [K02649]
PIK3R3 (102258430): phosphoinositide-3-kinase regulatory subunit 3 [K02649]
TNF (102246703): tumor necrosis factor [K03156]
TNFRSF1A (102251038): TNF receptor superfamily member 1A [K03158]
TRAF6 (102250946): TNF receptor associated factor 6 [K03175; EC 2.3.2.27]
PPP2R1B (102254517): protein phosphatase 2 scaffold subunit Abeta [K03456]
PPP2R1A (102262643): protein phosphatase 2 scaffold subunit Aalpha [K03456]
KNG1 (102242693): kininogen 1 [K03898]
102246781: kininogen-1 [K03898]
102247581: kininogen-1 [K03898]
BDKRB2 (102249334): bradykinin receptor B2 [K03916]
SERPINE1 (102262847): serpin family E member 1 [K03982]
C1QA (102256044): complement C1q A chain [K03986]
C1QB (102255230): complement C1q B chain [K03987]
C1QC (102255536): complement C1q C chain [K03988]
PPP2R2A (102238990): protein phosphatase 2 regulatory subunit Balpha [K04354]
PPP2R2B (102240425): protein phosphatase 2 regulatory subunit Bbeta [K04354]
PPP2R2C (102243537): protein phosphatase 2 regulatory subunit Bgamma [K04354]
PPP2R2D (102254637): protein phosphatase 2 regulatory subunit Bdelta [K04354]
MAPK1 (102245641): mitogen-activated protein kinase 1 [K04371; EC 2.7.11.24]
MAPK3 (102255250): mitogen-activated protein kinase 3 [K04371; EC 2.7.11.24]
FOS (102246307): Fos proto-oncogene, AP-1 transcription factor subunit [K04379]
PPP2CA (102246010): protein phosphatase 2 catalytic subunit alpha [K04382; EC 3.1.3.16]
PPP2CB (102255371): protein phosphatase 2 catalytic subunit beta [K04382; EC 3.1.3.16]
TGFBR2 (102248472): transforming growth factor beta receptor 2 [K04388; EC 2.7.11.30]
FASLG (102262076): Fas ligand [K04389]
FAS (102259838): Fas cell surface death receptor [K04390]
CASP8 (102246377): caspase 8 [K04398; EC 3.4.22.61]
MAP2K4 (102244251): mitogen-activated protein kinase kinase 4 [K04430; EC 2.7.12.2]
MAPK8 (102246292): mitogen-activated protein kinase 8 [K04440; EC 2.7.11.24]
MAPK9 (102259984): mitogen-activated protein kinase 9 [K04440; EC 2.7.11.24]
MAPK10 (102263026): mitogen-activated protein kinase 10 [K04440; EC 2.7.11.24]
MAPK14 (102248097): mitogen-activated protein kinase 14 [K04441; EC 2.7.11.24]
MAPK12 (102254628): mitogen-activated protein kinase 12 [K04441; EC 2.7.11.24]
MAPK11 (102254920): mitogen-activated protein kinase 11 [K04441; EC 2.7.11.24]
MAPK13 (106723559): mitogen-activated protein kinase 13 [K04441; EC 2.7.11.24]
JUN (102260808): Jun proto-oncogene, AP-1 transcription factor subunit [K04448]
AKT1 (102251050): RAC-alpha serine/threonine-protein kinase [K04456; EC 2.7.11.1]
AKT2 (102254191): AKT serine/threonine kinase 2 [K04456; EC 2.7.11.1]
AKT3 (102254864): AKT serine/threonine kinase 3 [K04456; EC 2.7.11.1]
CHUK (102261467): conserved helix-loop-helix ubiquitous kinase [K04467; EC 2.7.11.10]
SMAD2 (102256193): SMAD family member 2 [K04500]
IL1B (102251576): interleukin 1 beta [K04519]
GNAO1 (102263380): G protein subunit alpha o1 [K04534]
GNAI3 (102239557): G protein subunit alpha i3 [K04630]
GNAI2 (102249318): G protein subunit alpha i2 [K04630]
GNAI1 (102256872): G protein subunit alpha i1 [K04630]
102252262: guanine nucleotide-binding protein G(s) subunit alpha isoforms short [K04632]
102255448: neuroendocrine secretory protein 55 [K04632]
GNAL (102263508): G protein subunit alpha L [K04633]
GNAQ (102247263): G protein subunit alpha q [K04634]
GNA11 (102259944): G protein subunit alpha 11 [K04635]
GNA14 (102263514): G protein subunit alpha 14 [K04636]
GNA15 (102248280): G protein subunit alpha 15 [K04637]
TGFBR1 (102241353): transforming growth factor beta receptor 1 [K04674; EC 2.7.11.30]
IFNG (102254028): interferon gamma [K04687]
CFLAR (102244844): CASP8 and FADD like apoptosis regulator [K04724]
MYD88 (102247438): myeloid differentiation primary response 88 [K04729]
IRAK1 (102245410): interleukin 1 receptor associated kinase 1 [K04730; EC 2.7.11.1]
IRAK4 (102262455): interleukin 1 receptor associated kinase 4 [K04733; EC 2.7.11.1]
NFKBIA (102256580): NFKB inhibitor alpha [K04734]
RELA (102263790): RELA proto-oncogene, NF-kB subunit [K04735]
IFNGR1 (102258073): interferon gamma receptor 1 [K05132]
IFNGR2 (102260069): interferon gamma receptor 2 [K05133]
IL6 (102243367): interleukin 6 [K05405]
IL12A (102251395): interleukin 12A [K05406]
102246598: C-C motif chemokine 3 [K05408]
IFNB1 (102261905): interferon beta 1 [K05415]
IL12B (102253394): interleukin 12B [K05425]
IL2 (102246940): interleukin 2 [K05429]
IL10 (102245406): interleukin 10 [K05443]
TICAM1 (102242611): toll like receptor adaptor molecule 1 [K05842]
PLCB3 (102238655): phospholipase C beta 3 [K05858; EC 3.1.4.11]
PLCB1 (102240650): phospholipase C beta 1 [K05858; EC 3.1.4.11]
PLCB4 (102241255): phospholipase C beta 4 [K05858; EC 3.1.4.11]
PLCB2 (102254054): phospholipase C beta 2 [K05858; EC 3.1.4.11]
CD3D (102240563): CD3d molecule [K06450]
CD3E (102240865): CD3e molecule [K06451]
CD3G (102240258): CD3g molecule [K06452]
CD247 (102256861): CD247 molecule [K06453]
IKBKB (102261405): inhibitor of nuclear factor kappa B kinase subunit beta [K07209; EC 2.7.11.10]
IKBKG (102252013): inhibitor of nuclear factor kappa B kinase subunit gamma [K07210]
ADCY1 (102257679): adenylate cyclase 1 [K08041; EC 4.6.1.1]
CALR (102245784): calreticulin [K08057]
CXCL8 (102243203): C-X-C motif chemokine ligand 8 [K10030]
TLR2 (102256005): toll like receptor 2 [K10159]
TLR4 (102253644): toll like receptor 4 [K10160]
TLR9 (106724015): toll like receptor 9 [K10161]
TLR6 (102252238): toll like receptor 6 [K10169]
CCL5 (102245368): C-C motif chemokine ligand 5 [K12499]
NOS2 (102253125): nitric oxide synthase 2 [K13241; EC 1.14.13.39]
TGFB1 (102262083): transforming growth factor beta 1 [K13375]
TGFB2 (102250887): transforming growth factor beta 2 [K13376]
TGFB3 (102249502): transforming growth factor beta 3 [K13377]
CCL2 (102258649): C-C motif chemokine 2 [K14624]
